# Alanine, aspartate and glutamate metabolism - Thermocoleostomius sinensis
KEGG pathway tsin00250
Organism: Thermocoleostomius sinensis (Prokaryotes > Bacteria > Cyanobacteriota > Thermocoleostomius)
The steps and any description are KEGG's general ones. This genome's genes are matched to them by orthology.
Class: Metabolism > Amino acid metabolism

Reactions
Succinate semialdehyde => Succinate. Succinate semialdehyde + NAD+ + H2O <=> Succinate + NADH + H+ (R00713, EC 1.2.1.16). Catalysed by succinate-semialdehyde dehydrogenase / glutarate-semialdehyde dehydrogenase: OXH18_21955.
Succinate semialdehyde => Succinate. Succinate semialdehyde + NADP+ + H2O <=> Succinate + NADPH + H+ (R00714, EC 1.2.1.16, 1.2.1.79). Catalysed by succinate-semialdehyde dehydrogenase / glutarate-semialdehyde dehydrogenase: OXH18_21955.
L-Glutamate <=> Ammonia + 2-Oxoglutarate. L-Glutamate + NADP+ + H2O <=> 2-Oxoglutarate + Ammonia + NADPH + H+ (R00248, EC 1.4.1.13, 1.4.1.4). Catalysed by glutamate dehydrogenase (NADP+): OXH18_13745; glutamate synthase (NADPH) small chain: gltD (OXH18_09345).
L-Glutamine + 2-Oxoglutarate => L-Glutamate. 2 L-Glutamate + NADP+ <=> L-Glutamine + 2-Oxoglutarate + NADPH + H+ (R00114, EC 1.4.1.13). Catalysed by glutamate synthase (NADPH) small chain: gltD.
L-Glutamate => L-Glutamine. ATP + L-Glutamate + Ammonia <=> ADP + Orthophosphate + L-Glutamine (R00253, EC 6.3.1.2). Catalysed by glutamine synthetase: OXH18_05415, OXH18_17705, glnT (OXH18_21705), glnA (OXH18_24595).
L-Glutamine => Ammonia + L-Glutamate. L-Glutamine + H2O <=> L-Glutamate + Ammonia (R00256, EC 3.5.1.2, 6.3.5.5). Catalysed by glutaminase: glsA (OXH18_17105), OXH18_00310; carbamoyl-phosphate synthase large subunit: carB (OXH18_11290); carbamoyl-phosphate synthase small subunit: carA (OXH18_16910); phosphoribosylformylglycinamidine synthase subunit PurQ / glutaminase: purQ (OXH18_21255).
L-Glutamine => Carbamoyl phosphate. 2 ATP + L-Glutamine + HCO3- + H2O <=> 2 ADP + Orthophosphate + L-Glutamate + Carbamoyl phosphate (R00575, EC 6.3.5.5). Catalysed by carbamoyl-phosphate synthase large subunit: carB; carbamoyl-phosphate synthase small subunit: carA.
L-Glutamine => D-Glucosamine 6-phosphate. L-Glutamine + D-Fructose 6-phosphate <=> L-Glutamate + D-Glucosamine 6-phosphate (R00768, EC 2.6.1.16). Catalysed by glutamine---fructose-6-phosphate transaminase (isomerizing): glmS (OXH18_04295).
L-Glutamine => 5-Phosphoribosylamine. 5-Phosphoribosylamine + Diphosphate + L-Glutamate <=> L-Glutamine + 5-Phospho-alpha-D-ribose 1-diphosphate + H2O (R01072, EC 2.4.2.14). Catalysed by amidophosphoribosyltransferase: purF (OXH18_21375).
(S)-1-Pyrroline-5-carboxylate <=> L-Glutamate. (S)-1-Pyrroline-5-carboxylate + NAD+ + 2 H2O <=> L-Glutamate + NADH + H+ (R00707, EC 1.2.1.88). Catalysed by RHH-type transcriptional regulator, proline utilization regulon repressor / proline dehydrogenase / delta 1-pyrroline-5-carboxylate dehydrogenase: pruA (OXH18_16690).
(S)-1-Pyrroline-5-carboxylate <=> L-Glutamate. (S)-1-Pyrroline-5-carboxylate + NADP+ + 2 H2O <=> L-Glutamate + NADPH + H+ (R00708, EC 1.2.1.88). Catalysed by RHH-type transcriptional regulator, proline utilization regulon repressor / proline dehydrogenase / delta 1-pyrroline-5-carboxylate dehydrogenase: pruA.
Pyruvate => L-Alanine. L-Alanine + NAD+ + H2O <=> Pyruvate + Ammonia + NADH + H+ (R00396, EC 1.4.1.1). Catalysed by alanine dehydrogenase: ald (OXH18_04595).
L-Aspartate <=> Oxaloacetate. L-Aspartate + 2-Oxoglutarate <=> Oxaloacetate + L-Glutamate (R00355, EC 2.6.1.1). Catalysed by aspartate aminotransferase: OXH18_23850.
L-Aspartate => Oxaloacetate. L-Aspartate + H2O + Oxygen <=> Oxaloacetate + Ammonia + Hydrogen peroxide (R00357, EC 1.4.3.16). Catalysed by L-aspartate oxidase: nadB (OXH18_10150).
L-Asparagine => L-Aspartate. L-Asparagine + H2O <=> L-Aspartate + Ammonia (R00485, EC 3.5.1.1). Catalysed by L-asparaginase: OXH18_25100; L-asparaginase / beta-aspartyl-peptidase: OXH18_02135.
N-Acetyl-L-aspartate => L-Aspartate. N-Acetyl-L-aspartate + H2O <=> Acetate + L-Aspartate (R00488, EC 3.5.1.15). Catalysed by aspartoacylase: OXH18_14835.
L-Aspartate => N6-(1,2-Dicarboxyethyl)-AMP. GTP + IMP + L-Aspartate <=> GDP + Orthophosphate + N6-(1,2-Dicarboxyethyl)-AMP (R01135, EC 6.3.4.4). Catalysed by adenylosuccinate synthase: OXH18_24895.
N6-(1,2-Dicarboxyethyl)-AMP => Fumarate. N6-(1,2-Dicarboxyethyl)-AMP <=> Fumarate + AMP (R01083, EC 4.3.2.2). Catalysed by adenylosuccinate lyase: purB (OXH18_01330).
L-Aspartate => N-Carbamoyl-L-aspartate. Carbamoyl phosphate + L-Aspartate <=> Orthophosphate + N-Carbamoyl-L-aspartate (R01397, EC 2.1.3.2). Catalysed by aspartate carbamoyltransferase catalytic subunit: OXH18_19560.
L-Aspartate => N-(L-Arginino)succinate. ATP + L-Citrulline + L-Aspartate <=> AMP + Diphosphate + N-(L-Arginino)succinate (R01954, EC 6.3.4.5). Catalysed by argininosuccinate synthase: argG (OXH18_02715).
N-(L-Arginino)succinate => Fumarate. N-(L-Arginino)succinate <=> Fumarate + L-Arginine (R01086, EC 4.3.2.1). Catalysed by argininosuccinate lyase: argH (OXH18_24105).
